Thiamine metabolism in Veillonella sp 3 1 44
Subsystem of AGORA2 Veillonella sp 3 1 44, a genome-scale metabolic model of Veillonella sp 3 1 44, version 2.01. It holds 11 reactions and 15 genes.

1. 4-amino-5-hydroxymethyl-2-methylpyrimidine synthetase
   5-amino-1-(5-phospho-D-ribosyl)imidazole + Water => 4-Amino-5-hydroxymethyl-2-methylpyrimidine + glycolaldehyde + 0.5 O2 + hydrogenphosphate  (cytosol)
   Genes: 457416.3.peg.1717

2. hydroxymethylpyrimidine kinase (ATP), EC 2.7.1.49
   4-Amino-5-hydroxymethyl-2-methylpyrimidine + ATP => 4-Amino-2-methyl-5-phosphomethylpyrimidine + ADP + proton  (cytosol)
   Genes: 457416.3.peg.1538

3. phosphomethylpyrimidine kinase, EC 2.7.4.7
   4-Amino-2-methyl-5-phosphomethylpyrimidine + ATP => 2-Methyl-4-amino-5-hydroxymethylpyrimidine diphosphate + ADP  (cytosol)
   Genes: 457416.3.1538_18.peg

4. thiamine-phosphate diphosphorylase, EC 2.5.1.3
   2-Methyl-4-amino-5-hydroxymethylpyrimidine diphosphate + 4-Methyl-5-(2-phosphoethyl)-thiazole + proton => Diphosphate + Thiamin monophosphate  (cytosol)
   Genes: 457416.3.peg.1722

5. thiamine-phosphate kinase, EC 2.7.4.16
   ATP + Thiamin monophosphate => ADP + Thiamine diphosphate  (cytosol)
   Genes: 457416.3.peg.427

6. Thiamine-phosphate diphosphorylase
   2-Methyl-4-amino-5-hydroxymethylpyrimidine diphosphate + 4-Methyl-5-[2-(phosphonooxy)ethyl]-1,3-thiazole-2-carboxylate + 2 proton <=> Carbon dioxide + Diphosphate + Thiamin monophosphate  (cytosol)
   Genes: 457416.3.1539_5.peg or 457416.3.1722_5.peg

7. 4-amino-2-methyl-5-phosphomethylpyrimidine synthetase
   5-amino-1-(5-phospho-D-ribosyl)imidazole + Water + Nicotinamide adenine dinucleotide => 4-Amino-2-methyl-5-phosphomethylpyrimidine + 2 Formate + 3 proton + Nicotinamide adenine dinucleotide - reduced  (cytosol)
   Genes: 457416.3.peg.1717

8. 4-amino-2-methyl-5-phosphomethylpyrimidine synthetase
   5-amino-1-(5-phospho-D-ribosyl)imidazole + S-Adenosyl-L-methionine => 4-Amino-2-methyl-5-phosphomethylpyrimidine + carbon monoxide + 5-Deoxyadenosine + Formate + 2 proton + L-methionine  (cytosol)
   Genes: 457416.3.1717_16.peg

9. Thiazole synthase
   1-deoxy-D-xylulose 5-phosphate + Iminoglycine + Thiocarboxy-[ThiS protein] <=> 2-[(2R,5Z)-2-Carboxy-4-methylthiazol-5(2H)-ylidene]ethyl phosphate + 2 Water + proton + [ThiS protein]  (cytosol)
   Genes: 457416.3.1719.peg

10. hydroxyethylthiazole kinase, EC 2.7.1.50
   4-Methyl-5-(2-hydroxyethyl)-thiazole + ATP => 4-Methyl-5-(2-phosphoethyl)-thiazole + ADP + proton  (cytosol)
   Genes: 457416.3.peg.1539

11. thiazole phosphate synthesis
   ATP + L-cysteine + 1-deoxy-D-xylulose 5-phosphate + L-tyrosine => 4-Hydroxy-benzyl alcohol + 4-Methyl-5-(2-phosphoethyl)-thiazole + L-alanine + AMP + Carbon dioxide + Water + proton + Diphosphate  (cytosol)
   Genes: 457416.3.peg.1718 and 457416.3.peg.1719 and 457416.3.peg.1720 and 457416.3.peg.1721 and 457416.3.peg.608

Genes: 457416.3.peg.1717, 457416.3.1717_16.peg, 457416.3.1719.peg, 457416.3.peg.1539, 457416.3.peg.1538, 457416.3.1538_18.peg, 457416.3.peg.1718, 457416.3.peg.1719, 457416.3.peg.1720, 457416.3.peg.1721, 457416.3.peg.608, 457416.3.peg.427, 457416.3.peg.1722, 457416.3.1539_5.peg, 457416.3.1722_5.peg